Kluyveromyces_lactis (Yeast-Species-GEMs, models): Fructose and mannose metabolism
Organism: Kluyveromyces lactis
18 reactions and 19 genes.

reaction | equation | compartment | EC | gene rule | PMID
D-fructose 1-phosphate D-glyceraldehyde-3-phosphate-lyase | D-fructose 1-phosphate <=> D-glyceraldehyde + dihydroxyacetone phosphate | cytoplasm | 4.1.2.13 | FBA1 | -
fructose-bisphosphate aldolase | D-fructose 1,6-bisphosphate <=> dihydroxyacetone phosphate + glyceraldehyde 3-phosphate | cytoplasm | 4.1.2.13 | FBA1 | -
sedoheptulose 1,7-bisphosphate D-glyceraldehyde-3-phosphate-lyase | sedoheptulose 1,7-bisphosphate <=> D-erythrose 4-phosphate + dihydroxyacetone phosphate | cytoplasm | 4.1.2.13 | FBA1 | -
triose-phosphate isomerase | dihydroxyacetone phosphate <=> glyceraldehyde 3-phosphate | cytoplasm | 5.3.1.1 | TPI1 | -
D-sorbitol dehydrogenase (D-fructose producing) | D-glucitol + NAD => D-fructose + H+ + NADH | cytoplasm | 1.1.1.14 | SOR2 or SOR1 | -
hexokinase (D-fructose:ATP) | ATP + D-fructose => ADP + D-fructose 6-phosphate + H+ | cytoplasm | 2.7.1.1 | HXK1 or HXK2 | -
6-phosphofructo-2-kinase | ATP + D-fructose 6-phosphate => ADP + beta-D-fructose 2,6-bisphosphate + H+ | cytoplasm | 2.7.1.105 | PFK26 or PFK27 | -
fructose-2,6-bisphosphate 2-phosphatase | beta-D-fructose 2,6-bisphosphate + H2O => D-fructose 6-phosphate + phosphate | cytoplasm | 3.1.3.46 | KLLA0_B05709g or FBP26 | -
mannose-6-phosphate isomerase | D-mannose 6-phosphate <=> D-fructose 6-phosphate | cytoplasm | 5.3.1.8 | PMI40 | -
phosphofructokinase | ATP + D-fructose 6-phosphate => ADP + D-fructose 1,6-bisphosphate + H+ | cytoplasm | 2.7.1.11 | PFK2 or (PFK1 and PFK2) | -
fructose-bisphosphatase | D-fructose 1,6-bisphosphate + H2O => D-fructose 6-phosphate + phosphate | cytoplasm | 3.1.3.11 | FBP1 | -
dihydroxyacetone kinase | ATP + glycerone => ADP + dihydroxyacetone phosphate + H+ | cytoplasm | 2.7.1.28, 2.7.1.29 | DAK2 or DAK1 | -
hexokinase (D-glucose:ATP) | ATP + D-glucose => ADP + D-glucose 6-phosphate + H+ | cytoplasm | 2.7.1.1, 2.7.1.2 | GLK1 or HXK1 or HXK2 | -
hexokinase (D-mannose:ATP) | ATP + D-mannose => ADP + D-mannose 6-phosphate + H+ | cytoplasm | 2.7.1.1 | HXK1 or HXK2 | -
phosphomannomutase | D-mannose 1-phosphate <=> D-mannose 6-phosphate | cytoplasm | 5.4.2.8 | SEC53 | -
L-sorbitol dehydrogenase (L-sorbose-producing) | L-glucitol + NAD => H+ + L-sorbose + NADH | cytoplasm | 1.1.1.14 | SOR1 | -
mannose-1-phosphate guanylyltransferase | D-mannose 1-phosphate + GTP + H+ => diphosphate + GDP-alpha-D-mannose | cytoplasm | 2.7.7.13 | PSA1 | -
phosphofructokinase (s7p) | ATP + sedoheptulose 7-phosphate => ADP + H+ + sedoheptulose 1,7-bisphosphate | cytoplasm | 2.7.1.11 | PFK2 or (PFK1 and PFK2) | -